VTC2 cycle in Paragemmobacter aquarius
Subsystem of Gemmobacter-aquarius (paromita98/RECONSTRUCTION-OF-GENOME-SCALE-METABOLIC-MODEL), a genome-scale metabolic model of Paragemmobacter aquarius. It holds 3 reactions.

reaction | equation | compartment | EC | gene rule | PMID
rxn00643_c0: GDPmannose 3,5-epimerase | GDP-mannose ⇌ GDP-L-galactose | cytosol | 5.1.3.18 | - | -
rxn07493_c0: rxn07493 | Phosphate + H+ + GDP-L-galactose → GDP + L-Galactose 1-phosphate | cytosol | 2.7.7.69 | - | -
rxn07487_c0: rxn07487 | GDP-mannose ⇌ GDP-L-gulose | cytosol | 5.1.3.18 | - | -